Cholesterol biosynthesis in Steinernema carpocapsae

Class: Steroid biosynthesis. Proteins placed by automatic annotation (unreviewed entries).

Member: diphosphomevalonate decarboxylase (EC 4.1.1.33). Genes: L596_007792 (A0A4U5PAT0)
  (R)-5-diphosphomevalonate + ATP = isopentenyl diphosphate + ADP + CO2 + phosphate [RHEA:23732]
